A KEGG organism pathway
Organism: Sporosarcina pasteurii (Prokaryotes > Bacteria > Bacilli > Sporosarcina)
Genes are placed on KEGG's reference pathway by orthology. The organism may not use every step.
Only part of this genome's gene assignments is listed here.

Reaction sequence 1 (genes listed for only part of it)
1. L-Glutamate => 4-Aminobutanoate. Reaction R00261.
2. 4-Aminobutanoate <=> Succinate semialdehyde. 4-Aminobutanoate + 2-Oxoglutarate <=> Succinate semialdehyde + L-Glutamate (R01648, EC 2.6.1.19). Catalysed by 4-aminobutyrate aminotransferase: E2C16_03975.
3. Succinate semialdehyde => Succinate. Succinate semialdehyde + NAD+ + H2O <=> Succinate + NADH + H+ (R00713, EC 1.2.1.16). Catalysed by succinate-semialdehyde dehydrogenase / glutarate-semialdehyde dehydrogenase: E2C16_04185. Alternatively: Succinate semialdehyde + NADP+ + H2O <=> Succinate + NADPH + H+ (R00714, EC 1.2.1.16, 1.2.1.79). Catalysed by succinate-semialdehyde dehydrogenase / glutarate-semialdehyde dehydrogenase: E2C16_04185.

Further reactions
L-Glutamate <=> Ammonia + 2-Oxoglutarate. L-Glutamate + NAD+ + H2O <=> 2-Oxoglutarate + Ammonia + NADH + H+ (R00243, EC 1.4.1.2). Catalysed by glutamate dehydrogenase: E2C16_01485.
L-Glutamate <=> Ammonia + 2-Oxoglutarate. L-Glutamate + NADP+ + H2O <=> 2-Oxoglutarate + Ammonia + NADPH + H+ (R00248, EC 1.4.1.4). Catalysed by glutamate dehydrogenase (NADP+): E2C16_02050.
L-Glutamine => Ammonia + L-Glutamate. L-Glutamine + H2O <=> L-Glutamate + Ammonia (R00256, EC 3.5.1.2, 6.3.5.5). Catalysed by carbamoyl-phosphate synthase large subunit: carB (E2C16_08930); carbamoyl-phosphate synthase small subunit: E2C16_08935; phosphoribosylformylglycinamidine synthase subunit PurQ / glutaminase: purQ (E2C16_15710).
L-Glutamine => Carbamoyl phosphate. 2 ATP + L-Glutamine + HCO3- + H2O <=> 2 ADP + Orthophosphate + L-Glutamate + Carbamoyl phosphate (R00575, EC 6.3.5.5). Catalysed by carbamoyl-phosphate synthase large subunit: carB; carbamoyl-phosphate synthase small subunit: E2C16_08935.
L-Glutamine => 5-Phosphoribosylamine. 5-Phosphoribosylamine + Diphosphate + L-Glutamate <=> L-Glutamine + 5-Phospho-alpha-D-ribose 1-diphosphate + H2O (R01072, EC 2.4.2.14). Catalysed by amidophosphoribosyltransferase: E2C16_15720.
(S)-1-Pyrroline-5-carboxylate <=> L-Glutamate. (S)-1-Pyrroline-5-carboxylate + NAD+ + 2 H2O <=> L-Glutamate + NADH + H+ (R00707, EC 1.2.1.88). Catalysed by 1-pyrroline-5-carboxylate dehydrogenase: pruA (E2C16_01475).
(S)-1-Pyrroline-5-carboxylate <=> L-Glutamate. (S)-1-Pyrroline-5-carboxylate + NADP+ + 2 H2O <=> L-Glutamate + NADPH + H+ (R00708, EC 1.2.1.88). Catalysed by 1-pyrroline-5-carboxylate dehydrogenase: pruA.
Pyruvate => L-Alanine. L-Alanine + NAD+ + H2O <=> Pyruvate + Ammonia + NADH + H+ (R00396, EC 1.4.1.1). Catalysed by alanine dehydrogenase: ald (E2C16_02705).
L-Aspartate <=> Oxaloacetate. L-Aspartate + 2-Oxoglutarate <=> Oxaloacetate + L-Glutamate (R00355, EC 2.6.1.1). Catalysed by aspartate aminotransferase: E2C16_07320.
L-Asparagine => L-Aspartate. L-Asparagine + H2O <=> L-Aspartate + Ammonia (R00485, EC 3.5.1.1). Catalysed by L-asparaginase: E2C16_13915.
L-Aspartate => Fumarate. L-Aspartate <=> Fumarate + Ammonia (R00490, EC 4.3.1.1). Catalysed by aspartate ammonia-lyase: E2C16_06835, aspA (E2C16_14745).
L-Aspartate <=> D-Aspartate (R00491, EC 5.1.1.13). Catalysed by aspartate racemase: E2C16_00325.
L-Aspartate => N-Carbamoyl-L-aspartate. Carbamoyl phosphate + L-Aspartate <=> Orthophosphate + N-Carbamoyl-L-aspartate (R01397, EC 2.1.3.2). Catalysed by aspartate carbamoyltransferase catalytic subunit: E2C16_08945.
L-Aspartate => N-(L-Arginino)succinate. ATP + L-Citrulline + L-Aspartate <=> AMP + Diphosphate + N-(L-Arginino)succinate (R01954, EC 6.3.4.5). Catalysed by argininosuccinate synthase: E2C16_02055.
N-(L-Arginino)succinate => Fumarate. N-(L-Arginino)succinate <=> Fumarate + L-Arginine (R01086, EC 4.3.2.1). Catalysed by argininosuccinate lyase: argH (E2C16_00155), argH (E2C16_10580).

The pathway described above: Alanine, aspartate and glutamate metabolism - Sporosarcina pasteurii
KEGG pathway spae00250
Class: Metabolism > Amino acid metabolism
